methyl indole-3-acetate interconversion

Organism: Zea mays CML52
Source: MaizeGDB_E2P2_CML52 E2P2 pathway table (computationally predicted pathway/genome database)

Steps:
1. S-adenosyl-L-methionine + (indol-3-yl)acetate => methyl (indol-3-yl)acetate + S-adenosyl-L-homocysteine (EC 2.1.1.278; RXN-9825)
   no enzyme is linked to this step in the database
   follows step 2
2. methyl (indol-3-yl)acetate + H2O => H+ + (indol-3-yl)acetate + methanol (EC 3.1.1.1; RXN-10711)
   enzyme: carboxylesterase, encoded by Zm00019ab011380, Zm00019ab037400, Zm00019ab037410, Zm00019ab039220, Zm00019ab049990, Zm00019ab064970, Zm00019ab088360, Zm00019ab091080, Zm00019ab095980, Zm00019ab097980, Zm00019ab098020, Zm00019ab098030, Zm00019ab108800, Zm00019ab108810, Zm00019ab113910, Zm00019ab113920, Zm00019ab115900, Zm00019ab116150, Zm00019ab116250, Zm00019ab119810, Zm00019ab126430, Zm00019ab136800, Zm00019ab137740, Zm00019ab139190, Zm00019ab147120, Zm00019ab170010, Zm00019ab170120, Zm00019ab172630, Zm00019ab185390, Zm00019ab192140, Zm00019ab194300, Zm00019ab215100, Zm00019ab218640, Zm00019ab227570, Zm00019ab228200, Zm00019ab229070, Zm00019ab234380, Zm00019ab260840, Zm00019ab260850, Zm00019ab260870, Zm00019ab264940, Zm00019ab267070, Zm00019ab270870, Zm00019ab273010, Zm00019ab275970, Zm00019ab276100, Zm00019ab276110, Zm00019ab280360, Zm00019ab282430, Zm00019ab288390, Zm00019ab288400, Zm00019ab288410, Zm00019ab288430, Zm00019ab288440, Zm00019ab296150, Zm00019ab297390, Zm00019ab303170, Zm00019ab303390, Zm00019ab303400, Zm00019ab303410, Zm00019ab303450, Zm00019ab303470, Zm00019ab303480, Zm00019ab315040, Zm00019ab316940, Zm00019ab316960, Zm00019ab316980, Zm00019ab317000, Zm00019ab317370, Zm00019ab323930, Zm00019ab323970, Zm00019ab323980, Zm00019ab326520, Zm00019ab326530, Zm00019ab326540, Zm00019ab326590, Zm00019ab329950, Zm00019ab337150, Zm00019ab337400, Zm00019ab338390, Zm00019ab338400, Zm00019ab339380, Zm00019ab352950, Zm00019ab360330, Zm00019ab360340, Zm00019ab364080, Zm00019ab364110, Zm00019ab370440, Zm00019ab384630, Zm00019ab410070, Zm00019ab424030, Zm00019ab428510, Zm00019ab428820, Zm00019ab428840, Zm00019ab435920, Zm00019ab443490

Genes (96): Zm00019ab011380, Zm00019ab037400, Zm00019ab037410, Zm00019ab039220, Zm00019ab049990, Zm00019ab064970, Zm00019ab088360, Zm00019ab091080, Zm00019ab095980, Zm00019ab097980, Zm00019ab098020, Zm00019ab098030, Zm00019ab108800, Zm00019ab108810, Zm00019ab113910, Zm00019ab113920, Zm00019ab115900, Zm00019ab116150, Zm00019ab116250, Zm00019ab119810, Zm00019ab126430, Zm00019ab136800, Zm00019ab137740, Zm00019ab139190, Zm00019ab147120, Zm00019ab170010, Zm00019ab170120, Zm00019ab172630, Zm00019ab185390, Zm00019ab192140, Zm00019ab194300, Zm00019ab215100, Zm00019ab218640, Zm00019ab227570, Zm00019ab228200, Zm00019ab229070, Zm00019ab234380, Zm00019ab260840, Zm00019ab260850, Zm00019ab260870, Zm00019ab264940, Zm00019ab267070, Zm00019ab270870, Zm00019ab273010, Zm00019ab275970, Zm00019ab276100, Zm00019ab276110, Zm00019ab280360, Zm00019ab282430, Zm00019ab288390, Zm00019ab288400, Zm00019ab288410, Zm00019ab288430, Zm00019ab288440, Zm00019ab296150, Zm00019ab297390, Zm00019ab303170, Zm00019ab303390, Zm00019ab303400, Zm00019ab303410, Zm00019ab303450, Zm00019ab303470, Zm00019ab303480, Zm00019ab315040, Zm00019ab316940, Zm00019ab316960, Zm00019ab316980, Zm00019ab317000, Zm00019ab317370, Zm00019ab323930, Zm00019ab323970, Zm00019ab323980, Zm00019ab326520, Zm00019ab326530, Zm00019ab326540, Zm00019ab326590, Zm00019ab329950, Zm00019ab337150, Zm00019ab337400, Zm00019ab338390, Zm00019ab338400, Zm00019ab339380, Zm00019ab352950, Zm00019ab360330, Zm00019ab360340, Zm00019ab364080, Zm00019ab364110, Zm00019ab370440, Zm00019ab384630, Zm00019ab410070, Zm00019ab424030, Zm00019ab428510, Zm00019ab428820, Zm00019ab428840, Zm00019ab435920, Zm00019ab443490

Identifier: PWY-6303
Synonyms: MeIAA interconversion; Methyl IAA biosynthesis
Pathway class: Auxin Biosynthesis; Metabolite Interconversion
Linked pathways: (indol-3-yl)acetate -> indole-3-acetate biosynthesis II
Evidence in the reference record: experimental
References: PMID 16169896, 18467465

Summary (from the reference record of this pathway):
Indole-3-acetic acid (IAA) is an abundant form of the potent phytohormone auxin. It affects many aspects of plant growth and development and also participates in responses to biotic and abiotic stimuli [PMID 15749753, 18541211]. IAA can be conjugated to a number of small molecules, including sugars and amino acids and it can be modified with additional functional groups, including a methyl group. All of these additions, including methylation, can affect the biological activity and biochemical properties of this important hormone [PMID 15749753]. The biological relevance of methyl IAA (MeIAA) is still under investigation. The addition of a methyl group to IAA converts it from an acid to a nonpolar compound and should enable it to cross membranes more easily. [PMID 18467465]. Some experiments suggest that MeIAA is an inactive form of IAA [PMID 18467465]. On the other hand, several studies have shown that the exogenous application of MeIAA can cause auxin-like phenotypic changes in plants, and, in some cases, the phenotypes are even stronger than when IAA is applied directly [PMID 16169896, 17926040]. Therefore, if MeIAA is inactive, this suggests that plants must have adequate levels of MeIAA methylesterase activity to convert exogenously applied MeIAA to IAA. Endogenous MeIAA, like methyl salicylate [PMID 17916738], may be a transport form of the hormone that is moved from its site of production to a site of auxin activity and then transformed into active IAA by methylesterases [PMID 18467465]. MeIAA is difficult to detect in plants [PMID 16169896, 18467465], and this compound only accumulates at very low levels in Arabidopsis [PMID 18367217] however it has been observed in a number of plant species (catalogued in KNApSAcK). In addition, the phenotypic effects caused by changes the levels of IAMT or MES activity in plants argue that this pathway is important for normal plant growth and development [PMID 16169896, 18467465]. Additional work will be needed to clarify the biological role of MeIAA and to identify the taxonomic distribution of this pathway that can reversibly methylate an important regulator of plant growth, development, and environmental response. Please note: Neither MeIAA nor MeIAA methylesterase activity have been experimentally verified in Populus trichocarpa or Picea glauca even though both have active IAA methyltransferases [PMID 17499822, 19369216]. However, it seems likely that the back reaction occurs. Notably, Populus trichocarpa and other Picea species do have predicted proteins with high similarity to the MeIAA methylesterase from Arabidopsis.
